MapMan bin: RNA processing > pre-mRNA splicing > spliceosome-associated non-snRNP factor activities > splicing factor (SLU7)
Species: Allium sativum
Database: MapMan bin assignment (PLAZA 5.0)
Identifier: 16.2.6.9
Parent bin: RNA processing > pre-mRNA splicing > spliceosome-associated non-snRNP factor activities

Genes assigned to this bin (4):
Asa3G00408 Asa3G00868 Asa3G00869 Asa3G00872
